Target: ENSRNOG00000064141
Organism: Rattus norvegicus (translated from human by orthology)
Identifier: A0A8I6A7J6

Regulation collected from pathway and interaction resources:
Signalling regulators without a cited paper, each acts on ENSRNOG00000064141: Aurkb, Cdk1, Cdk2 [HPRD, PhosphoSite, iPTMnet, phosphoELM]
E2f4 regulates transcription of ENSRNOG00000064141 [HTRIdb; PMID 17531812]